A KEGG organism pathway
Organism: Komagataella phaffii (Eukaryotes > Fungi > Ascomycetes > Pichiomycetes)
Derived from the reference map by orthology, which does not show that the pathway is active here.

[Reactions]
1D-myo-Inositol 3-phosphate => myo-Inositol. 1D-myo-Inositol 3-phosphate + H2O <=> myo-Inositol + Orthophosphate (R01187, EC 3.1.3.25). Catalysed by myo-inositol-1(or 4)-monophosphatase: PAS_chr4_0730.
myo-Inositol + CDP-diacylglycerol => 1-Phosphatidyl-D-myo-inositol. CDP-diacylglycerol + myo-Inositol <=> CMP + 1-Phosphatidyl-D-myo-inositol (R01802, EC 2.7.8.11). Catalysed by CDP-diacylglycerol--inositol 3-phosphatidyltransferase: PAS_chr2-1_0695.
1-Phosphatidyl-D-myo-inositol => 1,2-Diacyl-sn-glycerol + Inositol 1-phosphate. 1-Phosphatidyl-D-myo-inositol + H2O <=> Inositol 1-phosphate + 1,2-Diacyl-sn-glycerol (R03332, EC 3.1.4.11). Catalysed by phosphatidylinositol phospholipase C, delta: PAS_chr4_0700.
Inositol 1-phosphate => myo-Inositol. Inositol 1-phosphate + H2O <=> myo-Inositol + Orthophosphate (R01185, EC 3.1.3.25). Catalysed by myo-inositol-1(or 4)-monophosphatase: PAS_chr4_0730.
Phosphatidate => CDP-diacylglycerol. CTP + Phosphatidate <=> Diphosphate + CDP-diacylglycerol (R01799, EC 2.7.7.41). Catalysed by phosphatidate cytidylyltransferase: PAS_chr2-2_0044.
1-Phosphatidyl-D-myo-inositol => 1-Phosphatidyl-1D-myo-inositol 4-phosphate. ATP + 1-Phosphatidyl-D-myo-inositol <=> ADP + 1-Phosphatidyl-1D-myo-inositol 4-phosphate (R03361, EC 2.7.1.67). Catalysed by phosphatidylinositol 4-kinase A: PAS_chr1-3_0100; phosphatidylinositol 4-kinase type 2: PAS_chr1-4_0143; phosphatidylinositol 4-kinase B: PAS_chr1-4_0380.
1-Phosphatidyl-1D-myo-inositol 4-phosphate => 1-Phosphatidyl-D-myo-inositol 4,5-bisphosphate. ATP + 1-Phosphatidyl-1D-myo-inositol 4-phosphate <=> ADP + 1-Phosphatidyl-D-myo-inositol 4,5-bisphosphate (R03469, EC 2.7.1.68). Catalysed by 1-phosphatidylinositol-4-phosphate 5-kinase: PAS_chr1-1_0457.
1-Phosphatidyl-D-myo-inositol 4,5-bisphosphate => D-myo-Inositol 1,4,5-trisphosphate + 1,2-Diacyl-sn-glycerol. 1-Phosphatidyl-D-myo-inositol 4,5-bisphosphate + H2O <=> D-myo-Inositol 1,4,5-trisphosphate + 1,2-Diacyl-sn-glycerol (R03435, EC 3.1.4.11). Catalysed by phosphatidylinositol phospholipase C, delta: PAS_chr4_0700.
myo-Inositol 4-phosphate => myo-Inositol. myo-Inositol 4-phosphate + H2O <=> myo-Inositol + Orthophosphate (R01186, EC 3.1.3.25). Catalysed by myo-inositol-1(or 4)-monophosphatase: PAS_chr4_0730.
1D-myo-Inositol 1,3,4,6-tetrakisphosphate => 1D-myo-Inositol 1,3,4,5,6-pentakisphosphate. ATP + 1D-myo-Inositol 1,3,4,6-tetrakisphosphate <=> ADP + 1D-myo-Inositol 1,3,4,5,6-pentakisphosphate (R03478, EC 2.7.1.140). Catalysed by inositol-polyphosphate multikinase: PAS_chr1-4_0293.
1D-myo-Inositol 1,3,4,5,6-pentakisphosphate => Phytic acid. Phytic acid + ADP <=> 1D-myo-Inositol 1,3,4,5,6-pentakisphosphate + ATP (R05202, EC 2.7.1.158). Catalysed by inositol-pentakisphosphate 2-kinase: PAS_chr3_0630.
Phytic acid => 1-Diphosinositol pentakisphosphate. ATP + Phytic acid <=> ADP + 1-Diphosinositol pentakisphosphate (R05799, EC 2.7.4.24). Catalysed by inositol-hexakisphosphate/diphosphoinositol-pentakisphosphate 1-kinase: PAS_chr1-1_0005.
5-PP-InsP5 => 1D-myo-Inositol 1,5-bis(diphosphate) 2,3,4,6-tetrakisphosphate. ATP + 5-PP-InsP5 <=> ADP + 1D-myo-Inositol 1,5-bis(diphosphate) 2,3,4,6-tetrakisphosphate (R08964, EC 2.7.4.24). Catalysed by inositol-hexakisphosphate/diphosphoinositol-pentakisphosphate 1-kinase: PAS_chr1-1_0005.
1D-myo-Inositol 1,3,4,5-tetrakisphosphate => 1D-myo-Inositol 1,3,4,5,6-pentakisphosphate. ATP + 1D-myo-Inositol 1,3,4,5-tetrakisphosphate <=> ADP + 1D-myo-Inositol 1,3,4,5,6-pentakisphosphate (R10953, EC 2.7.1.151). Catalysed by inositol-polyphosphate multikinase: PAS_chr1-4_0293.
D-myo-Inositol 1,4,5-trisphosphate => 1D-myo-Inositol 1,4,5,6-tetrakisphosphate. ATP + D-myo-Inositol 1,4,5-trisphosphate <=> ADP + 1D-myo-Inositol 1,4,5,6-tetrakisphosphate (R05800, EC 2.7.1.151). Catalysed by inositol-polyphosphate multikinase: PAS_chr1-4_0293.
1D-myo-Inositol 1,4,5,6-tetrakisphosphate => 1D-myo-Inositol 1,3,4,5,6-pentakisphosphate. ATP + 1D-myo-Inositol 1,4,5,6-tetrakisphosphate <=> ADP + 1D-myo-Inositol 1,3,4,5,6-pentakisphosphate (R05801, EC 2.7.1.151). Catalysed by inositol-polyphosphate multikinase: PAS_chr1-4_0293.
1-Phosphatidyl-D-myo-inositol 4,5-bisphosphate => 1-Phosphatidyl-1D-myo-inositol 4-phosphate. 1-Phosphatidyl-D-myo-inositol 4,5-bisphosphate + H2O <=> 1-Phosphatidyl-1D-myo-inositol 4-phosphate + Orthophosphate (R04404, EC 3.1.3.36). Catalysed by synaptojanin: PAS_chr2-1_0178, PAS_chr2-1_0424.
1-Phosphatidyl-1D-myo-inositol 3-phosphate => 1-Phosphatidyl-D-myo-inositol. 1-Phosphatidyl-1D-myo-inositol 3-phosphate + H2O <=> 1-Phosphatidyl-D-myo-inositol + Orthophosphate (R03363, EC 3.1.3.67). Catalysed by phosphatidylinositol-3,4,5-trisphosphate 3-phosphatase and dual-specificity protein phosphatase PTEN: PAS_chr2-2_0351.
1-Phosphatidyl-D-myo-inositol => 1-Phosphatidyl-1D-myo-inositol 3-phosphate. ATP + 1-Phosphatidyl-D-myo-inositol <=> ADP + 1-Phosphatidyl-1D-myo-inositol 3-phosphate (R03362, EC 2.7.1.137). Catalysed by phosphatidylinositol 3-kinase: PAS_chr4_0478.
1-Phosphatidyl-1D-myo-inositol 3,5-bisphosphate => 1-Phosphatidyl-1D-myo-inositol 5-phosphate. 1-Phosphatidyl-1D-myo-inositol 3,5-bisphosphate + H2O <=> 1-Phosphatidyl-1D-myo-inositol 5-phosphate + Orthophosphate (R10928, EC 3.1.3.95). Catalysed by myotubularin-related protein 6/7/8: PAS_chr3_0354.
Phosphatidylinositol-3,4,5-trisphosphate => 1-Phosphatidyl-D-myo-inositol 4,5-bisphosphate. Phosphatidylinositol-3,4,5-trisphosphate + H2O <=> 1-Phosphatidyl-D-myo-inositol 4,5-bisphosphate + Orthophosphate (R04513, EC 3.1.3.67). Catalysed by phosphatidylinositol-3,4,5-trisphosphate 3-phosphatase and dual-specificity protein phosphatase PTEN: PAS_chr2-2_0351.
Phosphatidylinositol-3,4,5-trisphosphate => 1-Phosphatidyl-1D-myo-inositol 3,4-bisphosphate. Phosphatidylinositol-3,4,5-trisphosphate + H2O <=> 1-Phosphatidyl-1D-myo-inositol 3,4-bisphosphate + Orthophosphate (R09827, EC 3.1.3.36). Catalysed by synaptojanin: PAS_chr2-1_0178, PAS_chr2-1_0424.
1-Phosphatidyl-1D-myo-inositol 4-phosphate => 1,2-Diacyl-sn-glycerol + 1D-myo-Inositol 1,4-bisphosphate. 1-Phosphatidyl-1D-myo-inositol 4-phosphate + H2O <=> 1D-myo-Inositol 1,4-bisphosphate + 1,2-Diacyl-sn-glycerol (R10952, EC 3.1.4.11). Catalysed by phosphatidylinositol phospholipase C, delta: PAS_chr4_0700.
1-Phosphatidyl-1D-myo-inositol 4-phosphate => 1-Phosphatidyl-D-myo-inositol. 1-Phosphatidyl-1D-myo-inositol 4-phosphate + H2O <=> 1-Phosphatidyl-D-myo-inositol + Orthophosphate (R11680, EC 3.1.3.-). Catalysed by phosphatidylinositol 4-phosphatase: PAS_chr1-4_0617.

[Other genes on the map]
PAS_chr2-1_0124: Elongation factor 2 (EF-2), also encoded by EFT1 [K02677; EC 2.7.11.13]
PAS_chr2-1_0758: Calmodulin [K02183]
PAS_chr2-2_0435: hypothetical protein [K02183]

[Compounds on the reference map, across all species]
Calcium cation; myo-Inositol; CDP-diacylglycerol; Phosphatidate; 1,2-Diacyl-sn-glycerol; Inositol 1-phosphate; 1-Phosphatidyl-D-myo-inositol; Phytic acid; 1D-myo-Inositol 1,4-bisphosphate; 1D-myo-Inositol 1,3,4-trisphosphate; D-myo-Inositol 1,4,5-trisphosphate; 1D-myo-Inositol 1,3,4,5-tetrakisphosphate; 1-Phosphatidyl-1D-myo-inositol 4-phosphate; 1D-myo-Inositol 1,3,4,5,6-pentakisphosphate; myo-Inositol 4-phosphate; 1D-myo-Inositol 3-phosphate; D-myo-Inositol 1,3-bisphosphate; D-myo-Inositol 3,4-bisphosphate; 1D-myo-Inositol 1,3,4,6-tetrakisphosphate; 1-Phosphatidyl-1D-myo-inositol 3-phosphate; 1-Phosphatidyl-D-myo-inositol 4,5-bisphosphate; Phosphatidylinositol-3,4,5-trisphosphate; 1-Diphosinositol pentakisphosphate; 5-PP-InsP5; 1-Phosphatidyl-1D-myo-inositol 3,4-bisphosphate; 1D-myo-Inositol 1,4,5,6-tetrakisphosphate; 1-Phosphatidyl-1D-myo-inositol 3,5-bisphosphate; 1-Phosphatidyl-1D-myo-inositol 5-phosphate; 1D-myo-Inositol 1,5-bis(diphosphate) 2,3,4,6-tetrakisphosphate

This pathway is Phosphatidylinositol signaling system - Komagataella phaffii.
KEGG pathway ppa04070
Class: Environmental Information Processing > Signal transduction

[Related pathways]
Endocytosis
